A KEGG organism pathway
Organism: Thermobispora bispora (Prokaryotes > Bacteria > Actinomycetota > Thermobispora)
Derived from the reference map by orthology, which does not show that the pathway is active here.

[Genes]
  Tbis_3352: cell wall hydrolase/autolysin [K01448; EC 3.5.1.28]
  Tbis_0059: Peptidylprolyl isomerase [K03767; EC 5.2.1.8]

Name of this pathway: Cationic antimicrobial peptide (CAMP) resistance - Thermobispora bispora
KEGG pathway tbi01503
Class: Human Diseases > Drug resistance: antimicrobial
